A KEGG organism pathway
Organism: Papaver somniferum (opium poppy) (Eukaryotes > Plants > Eudicots > Poppy family)
Genes are placed on KEGG's reference pathway by orthology. The organism may not use every step.

[Reaction sequence 1]
1. D-Fructose 6-phosphate => D-Glucosamine 6-phosphate. L-Glutamine + D-Fructose 6-phosphate <=> L-Glutamate + D-Glucosamine 6-phosphate (R00768, EC 2.6.1.16). Catalysed by glutamine---fructose-6-phosphate transaminase (isomerizing): 113313128, 113323366.
2. D-Glucosamine 6-phosphate => N-Acetyl-D-glucosamine 6-phosphate. Acetyl-CoA + D-Glucosamine 6-phosphate <=> CoA + N-Acetyl-D-glucosamine 6-phosphate (R02058, EC 2.3.1.4). Catalysed by glucosamine-phosphate N-acetyltransferase: 113309413, 113321092.
3. N-Acetyl-D-glucosamine 6-phosphate <=> N-Acetyl-alpha-D-glucosamine 1-phosphate (R08193, EC 5.4.2.3). Catalysed by phosphoacetylglucosamine mutase: 113281010, 113286909, 113297343.
4. N-Acetyl-alpha-D-glucosamine 1-phosphate => UDP-N-acetyl-alpha-D-glucosamine. UTP + N-Acetyl-alpha-D-glucosamine 1-phosphate <=> Diphosphate + UDP-N-acetyl-alpha-D-glucosamine (R00416, EC 2.7.7.23). Catalysed by UDP-N-acetylglucosamine/UDP-N-acetylgalactosamine diphosphorylase: 113287320, 113295293.

[Reaction sequence 2]
1. alpha-D-Glucose => alpha-D-Glucose 6-phosphate. ATP + alpha-D-Glucose <=> ADP + alpha-D-Glucose 6-phosphate (R01786, EC 2.7.1.1). Catalysed by hexokinase: 113292582, 113292618, 113294240, 113296344, 113300536, 113300650, 113311489, 113311495, 113313409, 113314971, 113315094, 113317926, 113320105, 113320442, 113320791, 113323508, 113330345, 113330669, 113332766, 113348122, 113349248, 113353130, 113357138, 113361573.
2. alpha-D-Glucose 6-phosphate <=> D-Glucose 1-phosphate. D-Glucose 1-phosphate <=> alpha-D-Glucose 6-phosphate (R00959, EC 5.4.2.2). Catalysed by phosphoglucomutase: 113275010, 113275578, 113282039, 113304587.
3. D-Glucose 1-phosphate <=> UDP-glucose. UTP + D-Glucose 1-phosphate <=> Diphosphate + UDP-glucose (R00289, EC 2.7.7.64, 2.7.7.9). Catalysed by UTP--glucose-1-phosphate uridylyltransferase: 113298328, 113303175; UDP-sugar pyrophosphorylase: 113291734, 113326815, 113332494, 113358220.

[Reaction sequence 3]
1. UDP-glucose => UDP-glucuronate. UDP-glucose + H2O + 2 NAD+ <=> UDP-glucuronate + 2 NADH + 2 H+ (R00286, EC 1.1.1.22). Catalysed by UDPglucose 6-dehydrogenase: 113275836, 113280215, 113281781, 113290028, 113300198, 113343078.
2. UDP-glucuronate => UDP-D-xylose. UDP-glucuronate <=> UDP-D-xylose + CO2 (R01384, EC 4.1.1.35). Catalysed by UDP-glucuronate decarboxylase: 113309418, 113310183, 113310378, 113317318, 113322172, 113343540, 113345391, 113350288, 113355153; UDP-apiose/xylose synthase: 113309492, 113338677.
3. UDP-D-xylose <=> UDP-L-arabinose. UDP-L-arabinose <=> UDP-D-xylose (R01473, EC 5.1.3.5). Catalysed by UDP-arabinose 4-epimerase: 113289831, 113312717, 113323941, 113347617, 113350369.

[Reaction sequence 4]
1. D-Mannose => D-Mannose 6-phosphate. ATP + D-Mannose <=> ADP + D-Mannose 6-phosphate (R01326, EC 2.7.1.1). Catalysed by hexokinase: 113292582, 113292618, 113294240, 113296344, 113300536, 113300650, 113311489, 113311495, 113313409, 113314971, 113315094, 113317926, 113320105, 113320442, 113320791, 113323508, 113330345, 113330669, 113332766, 113348122, 113349248, 113353130, 113357138, 113361573.
2. D-Mannose 6-phosphate <=> D-Mannose 1-phosphate (R01818, EC 5.4.2.8). Catalysed by phosphomannomutase: 113274913, 113304454.
3. D-Mannose 1-phosphate <=> GDP-mannose. GTP + D-Mannose 1-phosphate <=> Diphosphate + GDP-mannose (R00885, EC 2.7.7.13). Catalysed by mannose-1-phosphate guanylyltransferase: 113309766, 113313624, 113318579, 113322568, 113334137, 113343771, 113344683.

[Reaction sequence 5]
1. L-Arabinose => beta-L-Arabinose 1-phosphate. ATP + L-Arabinose <=> ADP + beta-L-Arabinose 1-phosphate (R01754, EC 2.7.1.46). Catalysed by L-arabinokinase: 113324251, 113358796.
2. beta-L-Arabinose 1-phosphate <=> UDP-L-arabinose. UTP + beta-L-Arabinose 1-phosphate <=> Diphosphate + UDP-L-arabinose (R03077, EC 2.7.7.64). Catalysed by UDP-sugar pyrophosphorylase: 113291734, 113326815, 113332494, 113358220.

[Reaction sequence 6]
1. myo-Inositol => D-Glucuronate. myo-Inositol + Oxygen <=> D-Glucuronate + H2O (R01184, EC 1.13.99.1). Catalysed by inositol oxygenase: 113348064, 113348066, 113349309, 113354042.
2. D-Glucuronate => D-Glucuronate 1-phosphate. ATP + D-Glucuronate <=> ADP + D-Glucuronate 1-phosphate (R01476, EC 2.7.1.43). Catalysed by glucuronokinase: 113323893, 113345802.
3. D-Glucuronate 1-phosphate <=> UDP-glucuronate. UTP + D-Glucuronate 1-phosphate <=> Diphosphate + UDP-glucuronate (R01381, EC 2.7.7.64). Catalysed by UDP-sugar pyrophosphorylase: 113291734, 113326815, 113332494, 113358220.

[Reaction sequence 7]
1. L-Fucose => L-Fucose 1-phosphate. ATP + L-Fucose <=> ADP + L-Fucose 1-phosphate (R03161, EC 2.7.1.52). Catalysed by fucokinase / fucose-1-phosphate guanylyltransferase: 113297710, 113301503.
2. L-Fucose 1-phosphate <=> GDP-L-fucose. GTP + L-Fucose 1-phosphate <=> Diphosphate + GDP-L-fucose (R01951, EC 2.7.7.30). Catalysed by fucokinase / fucose-1-phosphate guanylyltransferase: 113297710, 113301503.

[Further reactions]
* N-Acetyl-alpha-D-galactosamine 1-phosphate <=> UDP-N-acetyl-D-galactosamine. UTP + N-Acetyl-alpha-D-galactosamine 1-phosphate <=> Diphosphate + UDP-N-acetyl-D-galactosamine (R10183, EC 2.7.7.83). Catalysed by UDP-N-acetylglucosamine/UDP-N-acetylgalactosamine diphosphorylase: 113287320, 113295293.
* N-Acetyl-D-glucosamine => N-Acetyl-D-glucosamine 6-phosphate. ATP + N-Acetyl-D-glucosamine <=> ADP + N-Acetyl-D-glucosamine 6-phosphate (R01201, EC 2.7.1.59). Catalysed by N-acetylglucosamine kinase: 113278987, 113290174.
* D-Fructose 6-phosphate <=> D-Mannose 6-phosphate. D-Mannose 6-phosphate <=> D-Fructose 6-phosphate (R00772, EC 5.3.1.8). Catalysed by mannose-6-phosphate isomerase: 113275385, 113282235, 113299439, 113302736.
* alpha-D-Galactose 1-phosphate <=> UDP-alpha-D-galactose. UDP-glucose + alpha-D-Galactose 1-phosphate <=> D-Glucose 1-phosphate + UDP-alpha-D-galactose (R00955, EC 2.7.7.12). Catalysed by UDPglucose--hexose-1-phosphate uridylyltransferase: 113308806, 113322041.
* UDP-glucuronate <=> UDP-D-galacturonate (R01385, EC 5.1.3.6). Catalysed by UDP-glucuronate 4-epimerase: 113275212, 113282912, 113296678, 113304905, 113318778, 113331949, 113347496, 113349944.
* UDP-glucose <=> UDP-alpha-D-galactose (R00291, EC 5.1.3.2). Catalysed by UDP-glucose 4-epimerase: 113274885, 113299209, 113304440, 113322985, 113340360, 113358475.
* Chitin => N-Acetyl-D-glucosamine. Chitin + H2O <=> N-Acetyl-D-glucosamine + Chitin (R01206, EC 3.2.1.14). Catalysed by chitinase: 113278363, 113278567, 113279663, 113280374, 113280728, 113284048, 113284556, 113284561, 113284562, 113284565, 113284566, 113284580, 113292666, 113293980, 113293981, 113294918, 113315744, 113317272, 113317278, 113317289, 113317300, 113317306, 113317313, 113317339, 113317347, 113317364, 113317373, 113317384, 113317394, 113317615, 113318337, 113319559, 113326005, 113329526, 113330253, 113337629, 113346385, 113348026, 113348045, 113353526, 113361710, 113361723, 113361757; basic endochitinase B: 113312276, 113324277.
* D-Glucosamine => D-Glucosamine 6-phosphate. ATP + D-Glucosamine <=> ADP + D-Glucosamine 6-phosphate (R01961, EC 2.7.1.1). Catalysed by hexokinase: 113292582, 113292618, 113294240, 113296344, 113300536, 113300650, 113311489, 113311495, 113313409, 113314971, 113315094, 113317926, 113320105, 113320442, 113320791, 113323508, 113330345, 113330669, 113332766, 113348122, 113349248, 113353130, 113357138, 113361573.
* Chitin => Chitobiose. Chitin + H2O <=> Chitobiose + Chitin (R02334, EC 3.2.1.14). Catalysed by chitinase: 113278363, 113278567, 113279663, 113280374, 113280728, 113284048, 113284556, 113284561, 113284562, 113284565, 113284566, 113284580, 113292666, 113293980, 113293981, 113294918, 113315744, 113317272, 113317278, 113317289, 113317300, 113317306, 113317313, 113317339, 113317347, 113317364, 113317373, 113317384, 113317394, 113317615, 113318337, 113319559, 113326005, 113329526, 113330253, 113337629, 113346385, 113348026, 113348045, 113353526, 113361710, 113361723, 113361757; basic endochitinase B: 113312276, 113324277.
* Chitobiose => N-Acetyl-D-glucosamine. Chitobiose + H2O <=> 2 N-Acetyl-D-glucosamine (R00022, EC 3.2.1.52). Catalysed by hexosaminidase: 113311034, 113318879, 113322927, 113330053, 113330220, 113340935.
* alpha-D-Glucose 6-phosphate <=> beta-D-Fructose 6-phosphate (R02740, EC 5.3.1.9). Catalysed by glucose-6-phosphate isomerase: 113283590, 113289242, 113294277, 113356781.
* alpha-D-Glucose 6-phosphate <=> D-Fructose 6-phosphate (R13199, EC 5.3.1.9). Catalysed by glucose-6-phosphate isomerase: 113283590, 113289242, 113294277, 113356781.
* D-Glucose 1-phosphate <=> ADP-glucose. ATP + D-Glucose 1-phosphate <=> Diphosphate + ADP-glucose (R00948, EC 2.7.7.27). Catalysed by glucose-1-phosphate adenylyltransferase: 113271552, 113281130, 113288319, 113288675, 113291223, 113318155, 113329325, 113334828, 113350123, 113358243.
* UDP-glucose => UDP-6-sulfoquinovose. UDP-glucose + Sulfite <=> UDP-6-sulfoquinovose + H2O (R05775, EC 3.13.1.1). Catalysed by UDP-sulfoquinovose synthase: 113310776, 113322379.
* UDP-glucuronate => UDP-apiose. UDP-glucuronate <=> UDP-apiose + CO2 (R01386). Catalysed by UDP-apiose/xylose synthase: 113309492, 113338677.
* UDP-D-xylose => 1,4-beta-D-Xylan. UDP-D-xylose + 1,4-beta-D-Xylan <=> UDP + 1,4-beta-D-Xylan (R03928, EC 2.4.2.24). Catalysed by 1,4-beta-D-xylan synthase: 113358170.
* 1,4-beta-D-Xylan => D-Xylose. D-Xylose + 1,4-beta-D-Xylan <=> 1,4-beta-D-Xylan + H2O (R01433, EC 3.2.1.37). Catalysed by xylan 1,4-beta-xylosidase: 113282677, 113287025, 113289239, 113293876, 113348096, 113354015.
* UDP-L-arabinose <=> UDP-L-arabinofuranose (R09009, EC 5.4.99.30). Catalysed by reversibly glycosylated polypeptide / UDP-arabinopyranose mutase: 113271644, 113275759, 113281022, 113281847, 113298121, 113302872, 113334713, 113334812, 113360411.
* Arabinan => L-Arabinose. Arabinan + H2O <=> Arabinan + L-Arabinose (R01762, EC 3.2.1.55). Catalysed by alpha-L-arabinofuranosidase: 113309545, 113322723.
* GDP-mannose <=> GDP-L-galactose (R00889, EC 5.1.3.18). Catalysed by GDP-D-mannose 3', 5'-epimerase: 113318033, 113350016, 113360896.
* GDP-mannose <=> GDP-L-gulose (R07672, EC 5.1.3.18). Catalysed by GDP-D-mannose 3', 5'-epimerase: 113318033, 113350016, 113360896.
* alpha-D-Galactose 1-phosphate <=> UDP-alpha-D-galactose. UTP + alpha-D-Galactose 1-phosphate <=> Diphosphate + UDP-alpha-D-galactose (R00502, EC 2.7.7.64). Catalysed by UDP-sugar pyrophosphorylase: 113291734, 113326815, 113332494, 113358220.
* 1-Phospho-alpha-D-galacturonate => D-Galacturonate. ATP + D-Galacturonate <=> ADP + 1-Phospho-alpha-D-galacturonate (R01980, EC 2.7.1.44). Catalysed by galacturonokinase: 113299956, 113358805.
* UDP-D-galacturonate => Pectin. n UDP-D-galacturonate <=> n UDP + Pectin (R05191, EC 2.4.1.43). Catalysed by alpha-1,4-galacturonosyltransferase: 113275015, 113282939, 113287749, 113288262, 113289598, 113296707, 113298038, 113298444, 113298595, 113301471, 113302919, 113302949, 113304590, 113305669, 113310065, 113318670, 113321821, 113335448, 113350002, 113353092.
* D-Fructose => D-Fructose 6-phosphate. ATP + D-Fructose <=> ADP + D-Fructose 6-phosphate (R00760, EC 2.7.1.1, 2.7.1.4). Catalysed by hexokinase: 113292582, 113292618, 113294240, 113296344, 113300536, 113300650, 113311489, 113311495, 113313409, 113314971, 113315094, 113317926, 113320105, 113320442, 113320791, 113323508, 113330345, 113330669, 113332766, 113348122, 113349248, 113353130, 113357138, 113361573; fructokinase: 113272849, 113275021, 113275516, 113280772, 113282099, 113292839, 113303994, 113304607, 113317042, 113317051, 113324562, 113329451, 113329452, 113329453, 113329732, 113330177, 113336164, 113338140, 113347288, 113347764, 113361389.
* alpha-D-Xylose 1-phosphate <=> UDP-D-xylose. UTP + alpha-D-Xylose 1-phosphate <=> Diphosphate + UDP-D-xylose (R01471, EC 2.7.7.64). Catalysed by UDP-sugar pyrophosphorylase: 113291734, 113326815, 113332494, 113358220.
* N-Acetyl-D-galactosamine => N-Acetyl-alpha-D-galactosamine 1-phosphate. N-Acetyl-D-galactosamine + ATP <=> N-Acetyl-alpha-D-galactosamine 1-phosphate + ADP (R08967, EC 2.7.1.157). Catalysed by N-acetylgalactosamine kinase: 113326912, 113328397, 113333343, 113342593, 113342616, 113346944.

[Compounds on the reference map, across all species]
UDP-glucose; D-Glucose; UDP-N-acetyl-alpha-D-glucosamine; UDP-alpha-D-galactose; D-Fructose 6-phosphate; D-Fructose; GDP-mannose; D-Glucose 1-phosphate; N-Acetyl-D-glucosamine; D-Mannose; UDP-glucuronate; D-Xylose; UDP-D-xylose; D-Glucuronate; UDP-N-acetyl-D-galactosamine; D-Arabinose; L-Arabinose; alpha-D-Glucose; D-Mannose 6-phosphate; GDP-L-fucose; D-Glucosamine; D-Galacturonate; D-Glucosamine 6-phosphate; N-Acetyl-D-glucosamine 6-phosphate; GDP-glucose; alpha-D-Galactose 1-phosphate; Chitin; ADP-glucose; CDP-glucose; UDP-D-galacturonate; D-Mannose 1-phosphate; N-Acetyl-D-mannosamine; alpha-D-Glucose 6-phosphate; Pectin; Chitosan; dTDP-glucose; UDP-L-arabinose; GDP-D-mannuronate; alpha-D-Galactose; L-Fucose; UDP-N-acetylmuramate; N-Acetyl-D-galactosamine; UDP-N-acetyl-D-mannosamine; UDP-apiose; Chitobiose; D-Galactosamine; GDP-L-galactose; 1,4-beta-D-Xylan; Arabinan; N-Acetylmuramate; L-Fucose 1-phosphate; UDP-alpha-D-galactofuranose; alpha-D-Xylose 1-phosphate; beta-L-Arabinose 1-phosphate; 1-Phospho-alpha-D-galacturonate; N-Acetyl-D-mannosamine 6-phosphate; N-Acetyl-alpha-D-glucosamine 1-phosphate; UDP-N-acetyl-3-(1-carboxyvinyl)-D-glucosamine; D-Glucuronate 1-phosphate; D-Glucosaminide; alpha-D-Glucosamine 1-phosphate; N-Acetyl-D-galactosamine 6-phosphate; D-Galactosamine 6-phosphate; UDP-6-sulfoquinovose; GDP-L-gulose; alpha-D-Arabinopyranose 1-phosphate; N-Acetylmuramic acid 6-phosphate; GDP-D-arabinopyranose; N-Acetyl-alpha-D-galactosamine 1-phosphate; UDP-L-arabinofuranose; 1,6-Anhydro-N-acetyl-beta-muramate; N-Acetylmuramic acid alpha-1-phosphate; alpha-D-Galactosamine 1-phosphate

Name of this pathway: Amino sugar and nucleotide sugar metabolism - Papaver somniferum (opium poppy)
KEGG pathway psom00520
Class: Metabolism > Glycan biosynthesis and metabolism

[Modules complete in this genome]
* UDP-Glc biosynthesis, Glc => UDP-Glc (M00549)
* UDP-GlcNAc biosynthesis, eukaryotes, Fru-6P => UDP-GlcNAc (M00892)
* UDP-L-Ara biosynthesis, L-Ala => UDP-L-Ala (M00998)
* UDP-Xyl/L-Ara biosynthesis, UDP-Glc => UDP-Xyl => UDP-L-Ala (M00997)
* UDP-GlcA/GalA biosynthesis, UDP-Glc => UDP-GlcA => UDP-GalA (M00999)
* UDP-GlcA biosynthesis, myo-inositol => GlcA => UDP-GlcA (M00994)
* UDP-GlcNAc biosynthesis, GlcNAc => UDP-GlcNAc (M01003)
* GDP-Man biosynthesis, Man => GDP-Man (M01015)
* GDP-L-Fuc biosynthesis, L-Fuc => GDP-L-Fuc (M01001)
* GDP-Man biosynthesis, Fru-6P => GDP-Man (M01000)

[Related pathways]
* Glycolysis / Gluconeogenesis; Pentose and glucuronate interconversions; Fructose and mannose metabolism; Galactose metabolism; Ascorbate and aldarate metabolism; Starch and sucrose metabolism; N-Glycan biosynthesis; Lipopolysaccharide biosynthesis; Biosynthesis of various nucleotide sugars
